Pathway: Monobactam biosynthesis - Nocardiopsis alba
KEGG pathway nal00261
Organism: Nocardiopsis alba (Prokaryotes > Bacteria > Actinomycetota > Nocardiopsis)
Genes are placed on KEGG's reference pathway by orthology. The organism may not use every step.
Only part of this genome's gene assignments is listed here.
Class: Metabolism > Biosynthesis of other secondary metabolites

[Reactions]
* L-Aspartate => 4-Phospho-L-aspartate. ATP + L-Aspartate <=> ADP + 4-Phospho-L-aspartate (R00480, EC 2.7.2.4). Catalysed by aspartate kinase: B005_2029.
* Sulfate => Adenylyl sulfate. ATP + Sulfate <=> Diphosphate + Adenylyl sulfate (R00529, EC 2.7.7.4). Catalysed by sulfate adenylyltransferase subunit 1: cysN (B005_1144); sulfate adenylyltransferase subunit 2: cysD (B005_1145); sulfate adenylyltransferase: B005_2854.
* (2S,4S)-4-Hydroxy-2,3,4,5-tetrahydrodipicolinate => 2,3,4,5-Tetrahydrodipicolinate. 2,3,4,5-Tetrahydrodipicolinate + NAD+ + H2O <=> (2S,4S)-4-Hydroxy-2,3,4,5-tetrahydrodipicolinate + NADH + H+ (R04198, EC 1.17.1.8). Catalysed by 4-hydroxy-tetrahydrodipicolinate reductase: dapB (B005_3537).
* (2S,4S)-4-Hydroxy-2,3,4,5-tetrahydrodipicolinate => 2,3,4,5-Tetrahydrodipicolinate. 2,3,4,5-Tetrahydrodipicolinate + NADP+ + H2O <=> (2S,4S)-4-Hydroxy-2,3,4,5-tetrahydrodipicolinate + NADPH + H+ (R04199, EC 1.17.1.8). Catalysed by 4-hydroxy-tetrahydrodipicolinate reductase: dapB.
* L-Tyrosine + 4-Hydroxyphenylglyoxylate => L-4-Hydroxyphenylglycine + 3-(4-Hydroxyphenyl)pyruvate. 4-Hydroxyphenylglyoxylate + L-Tyrosine <=> L-4-Hydroxyphenylglycine + 3-(4-Hydroxyphenyl)pyruvate (R06626, EC 2.6.1.103). Catalysed by (S)-3,5-dihydroxyphenylglycine transaminase: B005_2520.

[Other genes on the map]
* asd (B005_2030): aspartate-semialdehyde dehydrogenase [K00133; EC 1.2.1.11]
